Organism: Eragrostis curvula
Source: MapMan bin assignment (PLAZA 5.0)

Genes assigned to this bin (1):
- EJB05_11065

MapMan bin: RNA processing > RNA surveillance > exosome complex > EXO9 core complex > component MTR3/RRP41L
Identifier: 16.4.1.1.9
Parent bin: RNA processing > RNA surveillance > exosome complex > EXO9 core complex
